Cell Envelope Biosynthesis in Arenimonas donghaensis DSM 18148 HO3 R19
Subsystem of EMBL GEMs Arenimonas donghaensis DSM 18148 HO3 R19, a genome-scale metabolic model of Arenimonas donghaensis DSM 18148 HO3 R19. It holds 114 reactions and 35 genes.
The model file names no subsystems; reactions are grouped by the subsystem or pathway that their identifiers have in BiGG, VMH, KEGG or MetaCyc, so a group may be only a fragment of its pathway.

1. 3-oxoacyl-[acyl-carrier-protein] reductase (n-C4:0), EC 1.1.1.100
   Acetoacetyl-ACP + H+ + NADPH ⇌ (3R)-3-Hydroxyacyl-[acyl-carrier protein] + NADP+  (cytosol)
   Genes: WP_034220372.1 or WP_034220854.1 or WP_034221060.1 or WP_084695996.1

2. 3-hydroxyacyl-[acyl-carrier-protein] dehydratase (n-C4:0), EC 4.2.1.58
   (3R)-3-Hydroxyacyl-[acyl-carrier protein] → But-2-enoyl-[acyl-carrier protein] + H2O  (cytosol)
   Genes: WP_034222778.1 or WP_034225723.1

3. Enoyl-[acyl-carrier-protein] reductase (NADH) (n-C4:0), EC 2.3.1.-
   But-2-enoyl-[acyl-carrier protein] + H+ + NADH → Butyryl-ACP (n-C4:0ACP) + NAD+  (cytosol)
   Genes: WP_034226083.1

4. 3-oxoacyl-[acyl-carrier-protein] synthase (n-C6:0), EC 2.3.1.86
   Butyryl-ACP (n-C4:0ACP) + H+ + Malonyl-[acyl-carrier protein] → 3-Oxohexanoyl-[acyl-carrier protein] + Acyl carrier protein + CO2  (cytosol)
   Genes: WP_034220216.1 or WP_034220221.1 or WP_034221064.1 or WP_034222781.1 or WP_084695869.1

5. 3-oxoacyl-[acyl-carrier-protein] reductase (n-C6:0), EC 2.3.1.86
   3-Oxohexanoyl-[acyl-carrier protein] + H+ + NADPH ⇌ (R)-3-Hydroxyhexanoyl-[acyl-carrier protein] + NADP+  (cytosol)
   Genes: WP_034220372.1 or WP_034220854.1 or WP_034221060.1 or WP_084695996.1

6. 3-hydroxyacyl-[acyl-carrier-protein] dehydratase (n-C6:0), EC 4.2.1.59
   (R)-3-Hydroxyhexanoyl-[acyl-carrier protein] → H2O + Trans-Hex-2-enoyl-[acyl-carrier protein]  (cytosol)
   Genes: WP_034222778.1 or WP_034225723.1

7. Enoyl-[acyl-carrier-protein] reductase (NADH) (n-C6:0), EC 2.3.1.-
   H+ + NADH + Trans-Hex-2-enoyl-[acyl-carrier protein] → Hexanoyl-ACP (n-C6:0ACP) + NAD+  (cytosol)
   Genes: WP_034226083.1

8. 3-oxoacyl-[acyl-carrier-protein] synthase (n-C8:0), EC 2.3.1.86
   H+ + Hexanoyl-ACP (n-C6:0ACP) + Malonyl-[acyl-carrier protein] → 3-Oxooctanoyl-[acyl-carrier protein] + Acyl carrier protein + CO2  (cytosol)
   Genes: WP_034220216.1 or WP_034220221.1 or WP_034221064.1 or WP_034222781.1 or WP_084695869.1

9. 3-oxoacyl-[acyl-carrier-protein] reductase (n-C8:0), EC 2.3.1.86
   3-Oxooctanoyl-[acyl-carrier protein] + H+ + NADPH ⇌ (R)-3-Hydroxyoctanoyl-[acyl-carrier protein] + NADP+  (cytosol)
   Genes: WP_034220372.1 or WP_034220854.1 or WP_034221060.1 or WP_084695996.1

10. 3-hydroxyacyl-[acyl-carrier-protein] dehydratase (n-C8:0), EC 4.2.1.59
   (R)-3-Hydroxyoctanoyl-[acyl-carrier protein] → H2O + Trans-Oct-2-enoyl-[acyl-carrier protein]  (cytosol)
   Genes: WP_034222778.1 or WP_034225723.1

11. Enoyl-[acyl-carrier-protein] reductase (NADH) (n-C8:0), EC 2.3.1.-
   H+ + NADH + Trans-Oct-2-enoyl-[acyl-carrier protein] → NAD+ + Octanoyl-ACP (n-C8:0ACP)  (cytosol)
   Genes: WP_034226083.1

12. 3-oxoacyl-[acyl-carrier-protein] synthase (n-C10:0), EC 2.3.1.86
   H+ + Malonyl-[acyl-carrier protein] + Octanoyl-ACP (n-C8:0ACP) → 3-Oxodecanoyl-[acyl-carrier protein] + Acyl carrier protein + CO2  (cytosol)
   Genes: WP_034220216.1 or WP_034220221.1 or WP_034221064.1 or WP_034222781.1 or WP_084695869.1

13. 3-oxoacyl-[acyl-carrier-protein] reductase (n-C10:0), EC 2.3.1.86
   3-Oxodecanoyl-[acyl-carrier protein] + H+ + NADPH ⇌ (R)-3-Hydroxydecanoyl-[acyl-carrier protein] + NADP+  (cytosol)
   Genes: WP_034220372.1 or WP_034220854.1 or WP_034221060.1 or WP_084695996.1

14. 3-hydroxyacyl-[acyl-carrier-protein] dehydratase (n-C10:0), EC 4.2.1.59
   (R)-3-Hydroxydecanoyl-[acyl-carrier protein] → H2O + Trans-Dec-2-enoyl-[acyl-carrier protein]  (cytosol)
   Genes: WP_034222778.1 or WP_034225723.1

15. Enoyl-[acyl-carrier-protein] reductase (NADH) (n-C10:0), EC 2.3.1.-
   H+ + NADH + Trans-Dec-2-enoyl-[acyl-carrier protein] → Decanoyl-ACP (n-C10:0ACP) + NAD+  (cytosol)
   Genes: WP_034226083.1

16. 3-oxoacyl-[acyl-carrier-protein] synthase (n-C12:0), EC 2.3.1.86
   Decanoyl-ACP (n-C10:0ACP) + H+ + Malonyl-[acyl-carrier protein] → 3-Oxododecanoyl-[acyl-carrier protein] + Acyl carrier protein + CO2  (cytosol)
   Genes: WP_034220216.1 or WP_034220221.1 or WP_034221064.1 or WP_034222781.1 or WP_084695869.1

17. 3-oxoacyl-[acyl-carrier-protein] reductase (n-C12:0), EC 2.3.1.86
   3-Oxododecanoyl-[acyl-carrier protein] + H+ + NADPH ⇌ (R)-3-Hydroxydodecanoyl-[acyl-carrier protein] + NADP+  (cytosol)
   Genes: WP_034220372.1 or WP_034220854.1 or WP_034221060.1 or WP_084695996.1

18. 3-hydroxyacyl-[acyl-carrier-protein] dehydratase (n-C12:0), EC 4.2.1.59
   (R)-3-Hydroxydodecanoyl-[acyl-carrier protein] → H2O + Trans-Dodec-2-enoyl-[acyl-carrier protein]  (cytosol)
   Genes: WP_034222778.1 or WP_034225723.1

19. Enoyl-[acyl-carrier-protein] reductase (NADH) (n-C12:0), EC 2.3.1.-
   H+ + NADH + Trans-Dodec-2-enoyl-[acyl-carrier protein] → Dodecanoyl-ACP (n-C12:0ACP) + NAD+  (cytosol)
   Genes: WP_034226083.1

20. 3-oxoacyl-[acyl-carrier-protein] synthase (n-C14:0), EC 2.3.1.86
   Dodecanoyl-ACP (n-C12:0ACP) + H+ + Malonyl-[acyl-carrier protein] → 3-Oxotetradecanoyl-[acyl-carrier protein] + Acyl carrier protein + CO2  (cytosol)
   Genes: WP_034220216.1 or WP_034220221.1 or WP_034221064.1 or WP_034222781.1 or WP_084695869.1

21. 3-oxoacyl-[acyl-carrier-protein] reductase (n-C14:0), EC 2.3.1.86
   3-Oxotetradecanoyl-[acyl-carrier protein] + H+ + NADPH ⇌ (R)-3-Hydroxytetradecanoyl-[acyl-carrier protein] + NADP+  (cytosol)
   Genes: WP_034220372.1 or WP_034220854.1 or WP_034221060.1 or WP_084695996.1

22. 3-hydroxyacyl-[acyl-carrier-protein] dehydratase (n-C14:0), EC 4.2.1.59
   (R)-3-Hydroxytetradecanoyl-[acyl-carrier protein] → H2O + Trans-Tetradec-2-enoyl-[acyl-carrier protein]  (cytosol)
   Genes: WP_034222778.1 or WP_034225723.1

23. Enoyl-[acyl-carrier-protein] reductase (NADH) (n-C14:0), EC 2.3.1.-
   H+ + NADH + Trans-Tetradec-2-enoyl-[acyl-carrier protein] → Myristoyl-ACP (n-C14:0ACP) + NAD+  (cytosol)
   Genes: WP_034226083.1

24. 3-oxoacyl-[acyl-carrier-protein] synthase (n-C16:0), EC 2.3.1.86
   H+ + Malonyl-[acyl-carrier protein] + Myristoyl-ACP (n-C14:0ACP) → 3-Oxohexadecanoyl-[acyl-carrier protein] + Acyl carrier protein + CO2  (cytosol)
   Genes: WP_034220216.1 or WP_034220221.1 or WP_034221064.1 or WP_034222781.1 or WP_084695869.1

25. 3-oxoacyl-[acyl-carrier-protein] reductase (n-C16:0), EC 2.3.1.86
   3-Oxohexadecanoyl-[acyl-carrier protein] + H+ + NADPH ⇌ R-3-hydroxypalmitoyl-[acyl-carrier protein] + NADP+  (cytosol)
   Genes: WP_034220372.1 or WP_034220854.1 or WP_034221060.1 or WP_084695996.1

26. 3-hydroxyacyl-[acyl-carrier-protein] dehydratase (n-C16:0), EC 4.2.1.59
   R-3-hydroxypalmitoyl-[acyl-carrier protein] → H2O + Trans-Hexadec-2-enoyl-[acyl-carrier protein]  (cytosol)
   Genes: WP_034222778.1 or WP_034225723.1

27. Enoyl-[acyl-carrier-protein] reductase (NADH) (n-C16:0), EC 1.3.1.9
   H+ + NADH + Trans-Hexadec-2-enoyl-[acyl-carrier protein] → NAD+ + Palmitoyl-ACP (n-C16:0ACP)  (cytosol)
   Genes: WP_034226083.1

28. 3-oxoacyl-[acyl-carrier-protein] synthase (n-C18:0), EC 2.3.1.41
   H+ + Malonyl-[acyl-carrier protein] + Palmitoyl-ACP (n-C16:0ACP) → 3-Oxooctadecanoyl-[acyl-carrier protein] + Acyl carrier protein + CO2  (cytosol)
   Genes: WP_034220216.1 or WP_034220221.1 or WP_034221064.1 or WP_034222781.1 or WP_084695869.1

29. 3-oxoacyl-[acyl-carrier-protein] reductase (n-C18:0), EC 1.1.1.100
   3-Oxooctadecanoyl-[acyl-carrier protein] + H+ + NADPH ⇌ (R)-3-Hydroxyoctadecanoyl-[acyl-carrier protein] + NADP+  (cytosol)
   Genes: WP_034220372.1 or WP_034220854.1 or WP_034221060.1 or WP_084695996.1

30. 3-hydroxyacyl-[acyl-carrier-protein] dehydratase (n-C18:0), EC 4.2.1.61
   (R)-3-Hydroxyoctadecanoyl-[acyl-carrier protein] → H2O + Trans-octadec-2-enoyl-[acyl-carrier protein]  (cytosol)
   Genes: WP_034222778.1 or WP_034225723.1

31. Enoyl-[acyl-carrier-protein] reductase (NADH) (n-C18:0), EC 1.3.1.9
   H+ + NADH + Trans-octadec-2-enoyl-[acyl-carrier protein] → NAD+ + Octadecanoyl-ACP (n-C18:0ACP)  (cytosol)
   Genes: WP_034226083.1

32. Enoyl-[acyl-carrier-protein] reductase (NADPH) (n-C18:0), EC 1.3.1.10
   H+ + NADPH + Trans-octadec-2-enoyl-[acyl-carrier protein] → NADP+ + Octadecanoyl-ACP (n-C18:0ACP)  (cytosol)
   Genes: WP_034226083.1

33. Acyl-[acyl-carrier-protein] synthetase (n-C14:0), EC 6.2.1.20
   Acyl carrier protein + ATP + Tetradecanoate (n-C14:0) → AMP + Myristoyl-ACP (n-C14:0ACP) + Diphosphate  (cytosol)
   Genes: WP_034221178.1

34. Acyl-[acyl-carrier-protein] synthetase  (n-C14:1), EC 6.2.1.20
   Acyl carrier protein + ATP + Tetradecenoate (n-C14:1) → AMP + Diphosphate + Cis-tetradec-7-enoyl-[acyl-carrier protein] (n-C14:1)  (cytosol)
   Genes: WP_034221178.1

35. 3-oxoacyl-[acyl-carrier-protein] synthase (n-C16:1), EC 2.3.1.41
   H+ + Malonyl-[acyl-carrier protein] + Cis-tetradec-7-enoyl-[acyl-carrier protein] (n-C14:1) → 3-oxo-cis-palm-9-eoyl-[acyl-carrier protein] + Acyl carrier protein + CO2  (cytosol)
   Genes: WP_034220216.1 or WP_034220221.1 or WP_034221064.1 or WP_034222781.1 or WP_084695869.1

36. 3-oxoacyl-[acyl-carrier-protein] reductase (n-C16:1), EC 1.1.1.100
   3-oxo-cis-palm-9-eoyl-[acyl-carrier protein] + H+ + NADPH → (R)-3-hydroxy-cis-palm-9-eoyl-[acyl-carrier protein] + NADP+  (cytosol)
   Genes: WP_034220372.1 or WP_034220854.1 or WP_034221060.1 or WP_084695996.1

37. 3-hydroxyacyl-[acyl-carrier-protein] dehydratase (n-C16:1), EC 4.2.1.61
   (R)-3-hydroxy-cis-palm-9-eoyl-[acyl-carrier protein] → H2O + Trans-3-cis-9-palmitoleoyl-[acyl-carrier protein]  (cytosol)
   Genes: WP_034222778.1 or WP_034225723.1

38. Enoyl-[acyl-carrier-protein] reductase (NADH) (n-C16:1), EC 1.3.1.9
   H+ + NADH + Trans-3-cis-9-palmitoleoyl-[acyl-carrier protein] → Cis-hexadec-9-enoyl-[acyl-carrier protein] (n-C16:1) + NAD+  (cytosol)
   Genes: WP_034226083.1

39. 3-oxoacyl-[acyl-carrier-protein] synthase (n-C18:1), EC 2.3.1.179
   H+ + Cis-hexadec-9-enoyl-[acyl-carrier protein] (n-C16:1) + Malonyl-[acyl-carrier protein] → 3-oxo-cis-vacc-11-enoyl-[acyl-carrier protein] + Acyl carrier protein + CO2  (cytosol)
   Genes: WP_034220216.1 or WP_034220221.1 or WP_034221064.1 or WP_034222781.1 or WP_084695869.1

40. 3-oxoacyl-[acyl-carrier-protein] reductase (n-C18:1), EC 1.1.1.100
   3-oxo-cis-vacc-11-enoyl-[acyl-carrier protein] + H+ + NADPH → (R)-3-hydroxy-cis-vacc-11-enoyl-[acyl-carrier protein] + NADP+  (cytosol)
   Genes: WP_034220372.1 or WP_034220854.1 or WP_034221060.1 or WP_084695996.1

41. 3-hydroxyacyl-[acyl-carrier-protein] dehydratase (n-C18:1), EC 4.2.1.61
   (R)-3-hydroxy-cis-vacc-11-enoyl-[acyl-carrier protein] → H2O + Trans-3-cis-11-vacceoyl-[acyl-carrier protein]  (cytosol)
   Genes: WP_034222778.1 or WP_034225723.1

42. Enoyl-[acyl-carrier-protein] reductase (NADH) (n-C18:1), EC 1.3.1.9
   H+ + NADH + Trans-3-cis-11-vacceoyl-[acyl-carrier protein] → NAD+ + Cis-octadec-11-enoyl-[acyl-carrier protein] (n-C18:1)  (cytosol)
   Genes: WP_034226083.1

43. Enoyl-[acyl-carrier-protein] reductase (NADPH) (n-C18:1), EC 1.3.1.10
   H+ + NADPH + Trans-3-cis-11-vacceoyl-[acyl-carrier protein] → NADP+ + Cis-octadec-11-enoyl-[acyl-carrier protein] (n-C18:1)  (cytosol)
   Genes: WP_034226083.1

44. Acyl-[acyl-carrier-protein] synthetase  (n-C16:0), EC 6.2.1.20
   Acyl carrier protein + ATP + Hexadecanoate (n-C16:0) → AMP + Palmitoyl-ACP (n-C16:0ACP) + Diphosphate  (cytosol)
   Genes: WP_034221178.1

45. Acyl-[acyl-carrier-protein] synthetase  (n-C16:1)
   Acyl carrier protein + ATP + Hexadecenoate (n-C16:1) → AMP + Cis-hexadec-9-enoyl-[acyl-carrier protein] (n-C16:1) + Diphosphate  (cytosol)
   Genes: WP_034221178.1

46. Acyl-[acyl-carrier-protein] synthetase  (n-C18:1)
   Acyl carrier protein + ATP + Octadecenoate (n-C18:1) → AMP + Cis-octadec-11-enoyl-[acyl-carrier protein] (n-C18:1) + Diphosphate  (cytosol)
   Genes: WP_034221178.1

47. Acyl-[acyl-carrier-protein] synthetase  (n-C18:0), EC 6.2.1.20
   Acyl carrier protein + ATP + Octadecanoate (n-C18:0) → AMP + Octadecanoyl-ACP (n-C18:0ACP) + Diphosphate  (cytosol)
   Genes: WP_034221178.1

48. Acyl-[acyl-carrier-protein] synthetase  (n-C12:0), EC 6.2.1.
   Acyl carrier protein + ATP + Dodecanoate (n-C12:0) → AMP + Dodecanoyl-ACP (n-C12:0ACP) + Diphosphate  (cytosol)
   Genes: WP_034221178.1

49. Acyl-[acyl-carrier-protein] synthetase  (n-C10:0), EC 6.2.1.20
   Acyl carrier protein + ATP + Decanoate (n-C10:0) → AMP + Decanoyl-ACP (n-C10:0ACP) + Diphosphate  (cytosol)
   Genes: WP_034221178.1

50. Acyl-[acyl-carrier-protein] synthetase  (n-C8:0), EC 6.2.1.
   Acyl carrier protein + ATP + Octanoate (n-C8:0) → AMP + Octanoyl-ACP (n-C8:0ACP) + Diphosphate  (cytosol)
   Genes: WP_034221178.1

51. Enoyl-[acyl-carrier-protein] reductase (NADPH) (n-C16:1), EC 1.3.1.10
   H+ + NADPH + Trans-3-cis-9-palmitoleoyl-[acyl-carrier protein] → Cis-hexadec-9-enoyl-[acyl-carrier protein] (n-C16:1) + NADP+  (cytosol)
   Genes: WP_034226083.1

52. Enoyl-[acyl-carrier-protein] reductase (NADPH) (n-C16:0), EC 1.3.1.10
   H+ + NADPH + Trans-Hexadec-2-enoyl-[acyl-carrier protein] → NADP+ + Palmitoyl-ACP (n-C16:0ACP)  (cytosol)
   Genes: WP_034226083.1

53. Enoyl-[acyl-carrier-protein] reductase (NADPH) (n-C14:0), EC 2.3.1.86
   H+ + NADPH + Trans-Tetradec-2-enoyl-[acyl-carrier protein] → Myristoyl-ACP (n-C14:0ACP) + NADP+  (cytosol)
   Genes: WP_034226083.1

54. Enoyl-[acyl-carrier-protein] reductase (NADPH) (n-C12:0), EC 2.3.1.86
   H+ + NADPH + Trans-Dodec-2-enoyl-[acyl-carrier protein] → Dodecanoyl-ACP (n-C12:0ACP) + NADP+  (cytosol)
   Genes: WP_034226083.1

55. Enoyl-[acyl-carrier-protein] reductase (NADPH) (n-C10:0), EC 2.3.1.86
   H+ + NADPH + Trans-Dec-2-enoyl-[acyl-carrier protein] → Decanoyl-ACP (n-C10:0ACP) + NADP+  (cytosol)
   Genes: WP_034226083.1

56. Trans-2-decenoyl-ACP isomerase
   Trans-Dec-2-enoyl-[acyl-carrier protein] ⇌ Cis-dec-3-enoyl-[acyl-carrier protein] (n-C10:1)  (cytosol)
   Genes: WP_034222778.1 or WP_034225723.1

57. 3-oxoacyl-[acyl-carrier-protein] synthase (n-C12:1), EC 2.3.1.41
   Cis-dec-3-enoyl-[acyl-carrier protein] (n-C10:1) + H+ + Malonyl-[acyl-carrier protein] → 3-oxo-cis-dodec-5-enoyl-[acyl-carrier protein] + Acyl carrier protein + CO2  (cytosol)
   Genes: WP_034220216.1 or WP_034220221.1 or WP_034221064.1 or WP_034222781.1 or WP_084695869.1

58. 3-oxoacyl-[acyl-carrier-protein] reductase (n-C12:1), EC 1.1.1.100
   3-oxo-cis-dodec-5-enoyl-[acyl-carrier protein] + H+ + NADPH → (R)-3-hydroxy-cis-dodec-5-enoyl-[acyl-carrier protein] + NADP+  (cytosol)
   Genes: WP_034220372.1 or WP_034220854.1 or WP_034221060.1 or WP_084695996.1

59. 3-hydroxyacyl-[acyl-carrier-protein] dehydratase (n-C12:1), EC 4.2.1.61
   (R)-3-hydroxy-cis-dodec-5-enoyl-[acyl-carrier protein] → H2O + Trans-3-cis-5-dodecenoyl-[acyl-carrier protein]  (cytosol)
   Genes: WP_034222778.1 or WP_034225723.1

60. Enoyl-[acyl-carrier-protein] reductase (NADH) (n-C12:1), EC 1.3.1.9
   H+ + NADH + Trans-3-cis-5-dodecenoyl-[acyl-carrier protein] → Cis-dodec-5-enoyl-[acyl-carrier protein] (n-C12:1) + NAD+  (cytosol)
   Genes: WP_034226083.1

61. 3-oxoacyl-[acyl-carrier-protein] synthase (n-C14:1), EC 2.3.1.41
   Cis-dodec-5-enoyl-[acyl-carrier protein] (n-C12:1) + H+ + Malonyl-[acyl-carrier protein] → 3-oxo-cis-myristol-7-eoyl-[acyl-carrier protein] + Acyl carrier protein + CO2  (cytosol)
   Genes: WP_034220216.1 or WP_034220221.1 or WP_034221064.1 or WP_034222781.1 or WP_084695869.1

62. 3-oxoacyl-[acyl-carrier-protein] reductase (n-C14:1), EC 1.1.1.100
   3-oxo-cis-myristol-7-eoyl-[acyl-carrier protein] + H+ + NADPH → (R)-3-hydroxy-cis-myristol-7-eoyl-[acyl-carrier protein] + NADP+  (cytosol)
   Genes: WP_034220372.1 or WP_034220854.1 or WP_034221060.1 or WP_084695996.1

63. 3-hydroxyacyl-[acyl-carrier-protein] dehydratase (n-C14:1), EC 4.2.1.61
   (R)-3-hydroxy-cis-myristol-7-eoyl-[acyl-carrier protein] → H2O + Trans-3-cis-7-myristoleoyl-[acyl-carrier protein]  (cytosol)
   Genes: WP_034222778.1 or WP_034225723.1

64. Enoyl-[acyl-carrier-protein] reductase (NADH) (n-C14:1), EC 1.3.1.9
   H+ + NADH + Trans-3-cis-7-myristoleoyl-[acyl-carrier protein] → NAD+ + Cis-tetradec-7-enoyl-[acyl-carrier protein] (n-C14:1)  (cytosol)
   Genes: WP_034226083.1

65. Enoyl-[acyl-carrier-protein] reductase (NADPH) (n-C14:1), EC 1.3.1.10
   H+ + NADPH + Trans-3-cis-7-myristoleoyl-[acyl-carrier protein] → NADP+ + Cis-tetradec-7-enoyl-[acyl-carrier protein] (n-C14:1)  (cytosol)
   Genes: WP_034226083.1

66. Enoyl-[acyl-carrier-protein] reductase (NADPH) (n-C12:1), EC 1.3.1.10
   H+ + NADPH + Trans-3-cis-5-dodecenoyl-[acyl-carrier protein] → Cis-dodec-5-enoyl-[acyl-carrier protein] (n-C12:1) + NADP+  (cytosol)
   Genes: WP_034226083.1

67. Enoyl-[acyl-carrier-protein] reductase (NADPH) (n-C8:0), EC 2.3.1.86
   H+ + NADPH + Trans-Oct-2-enoyl-[acyl-carrier protein] → NADP+ + Octanoyl-ACP (n-C8:0ACP)  (cytosol)
   Genes: WP_034226083.1

68. Enoyl-[acyl-carrier-protein] reductase (NADPH) (n-C6:0), EC 2.3.1.86
   H+ + NADPH + Trans-Hex-2-enoyl-[acyl-carrier protein] → Hexanoyl-ACP (n-C6:0ACP) + NADP+  (cytosol)
   Genes: WP_034226083.1

69. Enoyl-[acyl-carrier-protein] reductase (NADPH) (n-C4:0), EC 2.3.1.86
   But-2-enoyl-[acyl-carrier protein] + H+ + NADPH → Butyryl-ACP (n-C4:0ACP) + NADP+  (cytosol)
   Genes: WP_034226083.1

70. D-alanine-D-alanine ligase (reversible), EC 6.3.2.4
   2 D-Alanine + ATP ⇌ ADP + D-Alanyl-D-alanine + H+ + Phosphate  (cytosol)
   Genes: WP_034225116.1

71. UDP-N-acetylmuramoyl-L-alanyl-D-glutamyl-meso-2,6-diaminopimeloyl-D-alanyl-D-alanine synthetase, EC 6.3.2.10
   D-Alanyl-D-alanine + ATP + UDP-N-acetylmuramoyl-L-alanyl-D-gamma-glutamyl-meso-2,6-diaminopimelate → ADP + H+ + Phosphate + UDP-N-acetylmuramoyl-L-alanyl-D-glutamyl-meso-2,6-diaminopimeloyl-D-alanyl-D-alanine  (cytosol)
   Genes: WP_034225122.1

72. Phospho-N-acetylmuramoyl-pentapeptide-transferase (meso-2,6-diaminopimelate), EC 2.7.8.13
   Undecaprenyl phosphate + UDP-N-acetylmuramoyl-L-alanyl-D-glutamyl-meso-2,6-diaminopimeloyl-D-alanyl-D-alanine → Undecaprenyl-diphospho-N-acetylmuramoyl-L-alanyl-D-glutamyl-meso-2,6-diaminopimeloyl-D-alanyl-D-alanine + UMP  (cytosol)
   Genes: WP_034225120.1

73. UDP-N-acetylglucosamine-N-acetylmuramyl-(pentapeptide)pyrophosphoryl-undecaprenol N-acetylglucosamine transferase, EC 2.4.1.227
   UDP-N-acetyl-D-glucosamine + Undecaprenyl-diphospho-N-acetylmuramoyl-L-alanyl-D-glutamyl-meso-2,6-diaminopimeloyl-D-alanyl-D-alanine → H+ + Undecaprenyl-diphospho-N-acetylmuramoyl-(N-acetylglucosamine)-L-ala-D-glu-meso-2,6-diaminopimeloyl-D-ala-D-ala + UDP  (cytosol)
   Genes: WP_034225118.1

74. PBP substrate translocator
   Undecaprenyl-diphospho-N-acetylmuramoyl-(N-acetylglucosamine)-L-ala-D-glu-meso-2,6-diaminopimeloyl-D-ala-D-ala [cytosol] ⇌ Undecaprenyl-diphospho-N-acetylmuramoyl-(N-acetylglucosamine)-L-ala-D-glu-meso-2,6-diaminopimeloyl-D-ala-D-ala [extracellular space]

75. Fatty-acid-CoA ligase (decanoate transport via vectoral Co-A coupling)
   ATP [cytosol] + CoA [cytosol] + Decanoate (n-C10:0) [periplasm] + H+ [periplasm] → AMP [cytosol] + Decanoyl-CoA (n-C10:0CoA) [cytosol] + H+ [cytosol] + Diphosphate [cytosol]
   Genes: WP_034220420.1

76. Fatty-acid-CoA thioesterase (decanoate), EC 3.1.2.2
   Decanoyl-CoA (n-C10:0CoA) + H2O → CoA + Decanoate (n-C10:0) + H+  (cytosol)
   Genes: WP_034221048.1

77. Fatty-acid-CoA ligase (dodecanoate transport via vectoral Co-A coupling)
   ATP [cytosol] + CoA [cytosol] + Dodecanoate (n-C12:0) [periplasm] + H+ [periplasm] → AMP [cytosol] + Dodecanoyl-CoA (n-C12:0CoA) [cytosol] + H+ [cytosol] + Diphosphate [cytosol]
   Genes: WP_034220420.1

78. Fatty-acid-CoA thioesterase (dodecanoate), EC 3.1.2.2
   Dodecanoyl-CoA (n-C12:0CoA) + H2O → CoA + Dodecanoate (n-C12:0) + H+  (cytosol)
   Genes: WP_034221048.1

79. Fatty-acid-CoA ligase (tetradecanoate transport via vectoral Co-A coupling)
   ATP [cytosol] + CoA [cytosol] + H+ [periplasm] + Tetradecanoate (n-C14:0) [periplasm] → AMP [cytosol] + H+ [cytosol] + Diphosphate [cytosol] + Tetradecanoyl-CoA (n-C14:0CoA) [cytosol]
   Genes: WP_034220420.1

80. Fatty-acid-CoA thioesterase (tetradecanoate), EC 3.1.2.2
   H2O + Tetradecanoyl-CoA (n-C14:0CoA) → CoA + H+ + Tetradecanoate (n-C14:0)  (cytosol)
   Genes: WP_034221048.1

81. Fatty-acid-CoA ligase (tetradecenoate transport via vectoral Co-A coupling)
   ATP [cytosol] + CoA [cytosol] + H+ [periplasm] + Tetradecenoate (n-C14:1) [periplasm] → AMP [cytosol] + H+ [cytosol] + Diphosphate [cytosol] + Tetradecenoyl-CoA (n-C14:1CoA) [cytosol]
   Genes: WP_034220420.1

82. Fatty-acid-CoA thioesterase (tetradecenoate)
   H2O + Tetradecenoyl-CoA (n-C14:1CoA) → CoA + H+ + Tetradecenoate (n-C14:1)  (cytosol)
   Genes: WP_034221048.1

83. Fatty-acid-CoA ligase (hexadecanoate transport via vectoral Co-A coupling)
   ATP [cytosol] + CoA [cytosol] + H+ [periplasm] + Hexadecanoate (n-C16:0) [periplasm] → AMP [cytosol] + H+ [cytosol] + Palmitoyl-CoA (n-C16:0CoA) [cytosol] + Diphosphate [cytosol]
   Genes: WP_034220420.1

84. Fatty-acid-CoA thioesterase (hexadecanoate), EC 3.1.2.22
   H2O + Palmitoyl-CoA (n-C16:0CoA) → CoA + H+ + Hexadecanoate (n-C16:0)  (cytosol)
   Genes: WP_034221048.1

85. Fatty-acid-CoA ligase (hexadecenoate transport via vectoral Co-A coupling)
   ATP [cytosol] + CoA [cytosol] + H+ [periplasm] + Hexadecenoate (n-C16:1) [periplasm] → AMP [cytosol] + H+ [cytosol] + Hexadecenoyl-CoA (n-C16:1CoA) [cytosol] + Diphosphate [cytosol]
   Genes: WP_034220420.1

86. Fatty-acid-CoA thioesterase (hexadecenoate)
   H2O + Hexadecenoyl-CoA (n-C16:1CoA) → CoA + H+ + Hexadecenoate (n-C16:1)  (cytosol)
   Genes: WP_034221048.1

87. Fatty-acid-CoA ligase (octadecanoate transport via vectoral Co-A coupling)
   ATP [cytosol] + CoA [cytosol] + H+ [periplasm] + Octadecanoate (n-C18:0) [periplasm] → AMP [cytosol] + H+ [cytosol] + Diphosphate [cytosol] + Stearoyl-CoA (n-C18:0CoA) [cytosol]
   Genes: WP_034220420.1

88. Fatty-acid-CoA thioesterase (octadecanoate), EC 3.1.2.2
   H2O + Stearoyl-CoA (n-C18:0CoA) → CoA + H+ + Octadecanoate (n-C18:0)  (cytosol)
   Genes: WP_034221048.1

89. Fatty-acid-CoA ligase (octadecenoate transport via vectoral Co-A coupling)
   ATP [cytosol] + CoA [cytosol] + H+ [periplasm] + Octadecenoate (n-C18:1) [periplasm] → AMP [cytosol] + H+ [cytosol] + Octadecenoyl-CoA (n-C18:1CoA) [cytosol] + Diphosphate [cytosol]
   Genes: WP_034220420.1

90. Fatty-acid-CoA thioesterase (octadecenoate)
   H2O + Octadecenoyl-CoA (n-C18:1CoA) → CoA + H+ + Octadecenoate (n-C18:1)  (cytosol)
   Genes: WP_034221048.1

91. Fatty-acid-CoA ligase (hexanoate transport via vectoral Co-A coupling)
   ATP [cytosol] + CoA [cytosol] + H+ [periplasm] + Hexanoate (n-C6:0) [periplasm] → AMP [cytosol] + H+ [cytosol] + Hexanoyl-CoA (n-C6:0CoA) [cytosol] + Diphosphate [cytosol]
   Genes: WP_034220420.1

92. Fatty-acid-CoA thioesterase (hexanoate)
   H2O + Hexanoyl-CoA (n-C6:0CoA) → CoA + H+ + Hexanoate (n-C6:0)  (cytosol)
   Genes: WP_034221048.1

93. Fatty-acid-CoA ligase (octanoate transport via vectoral Co-A coupling)
   ATP [cytosol] + CoA [cytosol] + H+ [periplasm] + Octanoate (n-C8:0) [periplasm] → AMP [cytosol] + H+ [cytosol] + Octanoyl-CoA (n-C8:0CoA) [cytosol] + Diphosphate [cytosol]
   Genes: WP_034220420.1

94. Fatty-acid-CoA thioesterase (octanoate)
   H2O + Octanoyl-CoA (n-C8:0CoA) → CoA + H+ + Octanoate (n-C8:0)  (cytosol)
   Genes: WP_034221048.1

95. Glucosamine-1-phosphate N-acetyltransferase, EC 2.3.1.157
   Acetyl-CoA + D-Glucosamine 1-phosphate → N-Acetyl-D-glucosamine 1-phosphate + CoA + H+  (cytosol)
   Genes: WP_034221524.1 or WP_034222133.1

96. UDP-N-acetylglucosamine diphosphorylase, EC 2.7.7.23
   N-Acetyl-D-glucosamine 1-phosphate + H+ + UTP → Diphosphate + UDP-N-acetyl-D-glucosamine  (cytosol)
   Genes: WP_034221524.1 or WP_034222133.1

97. UDP-N-acetylglucosamine 1-carboxyvinyltransferase, EC 2.5.1.7
   Phosphoenolpyruvate + UDP-N-acetyl-D-glucosamine → Phosphate + UDP-N-acetyl-3-O-(1-carboxyvinyl)-D-glucosamine  (cytosol)
   Genes: WP_034222115.1

98. UDP-N-acetylenolpyruvoylglucosamine reductase, EC 1.3.1.98
   H+ + NADPH + UDP-N-acetyl-3-O-(1-carboxyvinyl)-D-glucosamine → NADP+ + UDP-N-acetylmuramate  (cytosol)
   Genes: WP_034219788.1

99. UDP-N-acetylmuramoyl-L-alanine synthetase, EC 6.3.2.8
   L-Alanine + ATP + UDP-N-acetylmuramate → ADP + H+ + Phosphate + UDP-N-acetylmuramoyl-L-alanine  (cytosol)
   Genes: WP_034225248.1

100. UDP-N-acetylmuramoyl-L-alanyl-D-glutamate synthetase, EC 6.3.2.9
   ATP + D-Glutamate + UDP-N-acetylmuramoyl-L-alanine → ADP + H+ + Phosphate + UDP-N-acetylmuramoyl-L-alanyl-D-glutamate  (cytosol)
   Genes: WP_034222713.1

101. UDP-N-acetylmuramoyl-L-alanyl-D-glutamyl-meso-2,6-diaminopimelate synthetase, EC 6.3.2.13
   Meso-2,6-Diaminoheptanedioate + ATP + UDP-N-acetylmuramoyl-L-alanyl-D-glutamate → ADP + H+ + Phosphate + UDP-N-acetylmuramoyl-L-alanyl-D-gamma-glutamyl-meso-2,6-diaminopimelate  (cytosol)
   Genes: WP_034225123.1

102. UTP-glucose-1-phosphate uridylyltransferase (irreversible), EC 2.7.7.9
   D-Glucose 1-phosphate + H+ + UTP → Diphosphate + UDPglucose  (cytosol)
   Genes: WP_034220339.1

103. UDPglucose 6-dehydrogenase, EC 1.1.1.22
   H2O + 2 NAD+ + UDPglucose → 3 H+ + 2 NADH + UDP-D-glucuronate  (cytosol)
   Genes: WP_034220515.1

104. Glutamine-fructose-6-phosphate transaminase, EC 2.6.1.16
   D-Fructose 6-phosphate + L-Glutamine → D-Glucosamine 6-phosphate + L-Glutamate  (cytosol)
   Genes: WP_034221501.1

105. Phosphoglucosamine mutase, EC 5.4.2.10
   D-Glucosamine 1-phosphate ⇌ D-Glucosamine 6-phosphate  (cytosol)
   Genes: WP_034223824.1

106. Murein D,D-carboxypeptidase (murein5px4p) (periplasm), EC 3.4.16.4
   H2O + Two disacharide linked murein units, pentapeptide crosslinked tetrapeptide (A2pm->D-ala) (middle of chain) → D-Alanine + Two disacharide linked murein units, tetrapeptide corsslinked tetrapeptide (A2pm->D-ala) (middle of chain)  (extracellular space)
   Genes: WP_034221291.1

107. Murein D,D-carboxypeptidase (murein5px4px4p) (periplasm), EC 3.4.16.4
   H2O + Three disacharide linked murein units (pentapeptide crosslinked tetrapeptide (A2pm->D-ala) tetrapeptide corsslinked tetrapeptide (A2pm->D-ala)) (middle of chain) → D-Alanine + Three disacharide linked murein units (tetrapeptide crosslinked tetrapeptide (A2pm->D-ala) & tetrapeptide corsslinked tetrapeptide (A2pm->D-ala)) (middle of chain)  (extracellular space)
   Genes: WP_034221291.1

108. Murein D,D-carboxypeptidase (murein5p5p) (periplasm), EC 3.4.16.4
   H2O + Two linked disacharide pentapeptide murein units (uncrosslinked, middle of chain) → D-Alanine + Two linked disacharide pentapeptide and tetrapeptide murein units (uncrosslinked, middle of chain)  (extracellular space)
   Genes: WP_034221291.1

109. Murein D,D-carboxypeptidase (murein5p4p) (periplasm), EC 3.4.16.4
   H2O + Two linked disacharide pentapeptide and tetrapeptide murein units (uncrosslinked, middle of chain) → D-Alanine + Two linked disacharide tetrapeptide murein units (uncrosslinked, middle of chain)  (extracellular space)
   Genes: WP_034221291.1

110. Murein D,D-carboxypeptidase (murein5p3p) (periplasm), EC 3.4.16.4
   H2O + Two linked disacharide pentapeptide and tripeptide murein units (uncrosslinked, middle of chain) → D-Alanine + Two linked disacharide tetrapeptide and tripeptide murein units (uncrosslinked, middle of chain)  (extracellular space)
   Genes: WP_034221291.1

111. Myo-inositol 1-phosphatase, EC 3.1.3.25
   H2O + 1D-myo-Inositol 1-phosphate → Myo-Inositol + Phosphate  (cytosol)
   Genes: WP_034223015.1

112. Undecaprenyl-diphosphatase
   H2O + Undecaprenyl diphosphate → H+ + Phosphate + Undecaprenyl phosphate  (cytosol)
   Genes: WP_034220970.1 or WP_034224187.1

113. GDP-mannose phyrophosphatase, EC 3.6.1.21
   GDP-D-mannose + H2O → GMP + 2 H+ + D-Mannose 1-phosphate  (cytosol)

114. Mannose-1-phosphate guanylyltransferase (GDP), EC 2.7.7.22
   GDP + H+ + D-Mannose 1-phosphate → GDP-D-mannose + Phosphate  (cytosol)
   Genes: WP_034222133.1 or WP_034222136.1

Genes: WP_034222778.1, WP_034225723.1, WP_034220372.1, WP_034220854.1, WP_034221060.1, WP_084695996.1, WP_034220216.1, WP_034220221.1, WP_034221064.1, WP_034222781.1, WP_084695869.1, WP_034221178.1, WP_034225116.1, WP_034226083.1, WP_034221048.1, WP_034220420.1, WP_034221524.1, WP_034222133.1, WP_034220339.1, WP_034221501.1, WP_034222136.1, WP_034221291.1, WP_034223015.1, WP_034225120.1, WP_034223824.1, WP_034225123.1, WP_034222115.1, WP_034225118.1, WP_034222713.1, WP_034225248.1, WP_034219788.1, WP_034220970.1, WP_034224187.1, WP_034220515.1, WP_034225122.1